# Photosynthesis > calvin cycle > ribulose-1,5-bisphosphat carboxylase/oxygenase (RuBisCo) activity > RuBisCo assembly > assembly factor (BSD2)

Organism: Olea europaea
Source: MapMan bin assignment (PLAZA 5.0)

Genes assigned to this bin (2):
- Oeu007500.1
- Oeu018469.1

Identifier: 1.2.1.2.7
Parent bin: Photosynthesis > calvin cycle > ribulose-1,5-bisphosphat carboxylase/oxygenase (RuBisCo) activity > RuBisCo assembly
